Starch and sucrose metabolism - Vibrio aquimaris
KEGG pathway vaq00500
Organism: Vibrio aquimaris (Prokaryotes > Bacteria > other Gammaproteobacteria > Vibrio)
The steps and any description are KEGG's general ones. This genome's genes are matched to them by orthology.
Only part of this genome's gene assignments is listed here.
Class: Metabolism > Carbohydrate metabolism

[Glycogen biosynthesis, glucose-1P => glycogen/starch (module M00854, complete in this genome)]
(1) D-Glucose 1-phosphate => UDP-glucose. UTP + D-Glucose 1-phosphate <=> Diphosphate + UDP-glucose (R00289, EC 2.7.7.9). Catalysed by UTP--glucose-1-phosphate uridylyltransferase: gtaB (FIV01_01705).
(2) UDP-glucose => Amylose. Reaction R00292.
(3) From the substrate of step 1: D-Glucose 1-phosphate => ADP-glucose. ATP + D-Glucose 1-phosphate <=> Diphosphate + ADP-glucose (R00948, EC 2.7.7.27). Catalysed by glucose-1-phosphate adenylyltransferase: glgC (FIV01_05385).
(4) ADP-glucose => Amylose. ADP-glucose + Amylose <=> ADP + Amylose (R02421, EC 2.4.1.21). Catalysed by starch synthase: glgA (FIV01_05390).
(5) Amylose <=> Starch (R02110, EC 2.4.1.18). Catalysed by 1,4-alpha-glucan branching enzyme: glgB (FIV01_18245).

[Glycogen degradation, glycogen => glucose-6P (module M00855, complete in this genome)]
(1) Starch => D-Glucose 1-phosphate. Starch + Orthophosphate <=> Amylose + D-Glucose 1-phosphate (R02111, EC 2.4.1.1). Catalysed by glycogen phosphorylase: malP (FIV01_18255); 4-alpha-glucanotransferase: malQ (FIV01_18250); pullulanase: pulA (FIV01_16950).
(2) D-Glucose 1-phosphate <=> D-Glucose 6-phosphate (R08639, EC 5.4.2.2). Catalysed by phosphoglucomutase: pgm (FIV01_10945).

[Further reactions]
- Starch => Maltodextrin. Starch + n H2O <=> (n+1) Maltodextrin (R11261, EC 3.2.1.68). Catalysed by isoamylase: glgX (FIV01_17020).
- D-Glucose 6-phosphate <=> D-Fructose 6-phosphate (R00771, EC 5.3.1.9). Catalysed by glucose-6-phosphate isomerase: pgi (FIV01_01585).
- alpha,alpha'-Trehalose 6-phosphate => D-Glucose + D-Glucose 6-phosphate. H2O + alpha,alpha'-Trehalose 6-phosphate <=> D-Glucose + D-Glucose 6-phosphate (R00837, EC 3.2.1.93). Catalysed by trehalose-6-phosphate hydrolase: treA (FIV01_03485).
- alpha,alpha-Trehalose => alpha,alpha'-Trehalose 6-phosphate. alpha,alpha-Trehalose + Protein N(pi)-phospho-L-histidine <=> alpha,alpha'-Trehalose 6-phosphate + Protein histidine (R02780, EC 2.7.1.201). Catalysed by sugar PTS system EIIA component: crr (FIV01_03630); trehalose PTS system EIIBC or EIIBCA component: treB (FIV01_03480).
- 6-Phospho-beta-D-glucosyl-(1,4)-D-glucose => D-Glucose 6-phosphate + D-Glucose. 6-Phospho-beta-D-glucosyl-(1,4)-D-glucose + H2O <=> D-Glucose + D-Glucose 6-phosphate (R00839, EC 3.2.1.86). Catalysed by 6-phospho-beta-glucosidase: licH (FIV01_16845).
- Maltose => Maltose 6'-phosphate. Protein N(pi)-phospho-L-histidine + Maltose <=> Protein histidine + Maltose 6'-phosphate (R04111, EC 2.7.1.208). Catalysed by sugar PTS system EIIA component: crr.
- Maltose => D-Glucose + Amylose. Amylose + n D-Glucose <=> n Maltose (R05196, EC 2.4.1.25). Catalysed by 4-alpha-glucanotransferase: malQ.

[Modules complete in this genome]
- Glycogen degradation, glycogen => glucose-6P (M00855)
- Glycogen biosynthesis, glucose-1P => glycogen/starch (M00854)
